Pathway: Terpenoid backbone biosynthesis - Sphingopyxis fribergensis
KEGG pathway sphk00900
Organism: Sphingopyxis fribergensis (Prokaryotes > Bacteria > Alphaproteobacteria > Sphingopyxis)
Derived from the reference map by orthology, which does not show that the pathway is active here.
Class: Metabolism > Metabolism of terpenoids and polyketides

[C5 isoprenoid biosynthesis, non-mevalonate pathway (module M00096, partly present)]
1) D-Glyceraldehyde 3-phosphate + Pyruvate <=> 1-Deoxy-D-xylulose 5-phosphate. Pyruvate + D-Glyceraldehyde 3-phosphate <=> 1-Deoxy-D-xylulose 5-phosphate + CO2 (R05636, EC 2.2.1.7). Catalysed by 1-deoxy-D-xylulose-5-phosphate synthase: dxs (SKP52_19035).
2) 1-Deoxy-D-xylulose 5-phosphate => 2-C-Methyl-D-erythritol 4-phosphate. 2-C-Methyl-D-erythritol 4-phosphate + NADP+ <=> 1-Deoxy-D-xylulose 5-phosphate + NADPH + H+ (R05688, EC 1.1.1.267). Catalysed by 1-deoxy-D-xylulose-5-phosphate reductoisomerase: dxr (SKP52_15315).
3) 2-C-Methyl-D-erythritol 4-phosphate => 4-(Cytidine 5'-diphospho)-2-C-methyl-D-erythritol. 2-C-Methyl-D-erythritol 4-phosphate + CTP <=> 4-(Cytidine 5'-diphospho)-2-C-methyl-D-erythritol + Diphosphate (R05633, EC 2.7.7.60). Catalysed by 2-C-methyl-D-erythritol 4-phosphate cytidylyltransferase / 2-C-methyl-D-erythritol 2,4-cyclodiphosphate synthase: ispDF (SKP52_08675).
4) 4-(Cytidine 5'-diphospho)-2-C-methyl-D-erythritol => 2-Phospho-4-(cytidine 5'-diphospho)-2-C-methyl-D-erythritol. 4-(Cytidine 5'-diphospho)-2-C-methyl-D-erythritol + ATP <=> 2-Phospho-4-(cytidine 5'-diphospho)-2-C-methyl-D-erythritol + ADP (R05634, EC 2.7.1.148). Catalysed by 4-diphosphocytidyl-2-C-methyl-D-erythritol kinase: ispE (SKP52_09140).
5) 2-Phospho-4-(cytidine 5'-diphospho)-2-C-methyl-D-erythritol => 2-C-Methyl-D-erythritol 2,4-cyclodiphosphate. 2-Phospho-4-(cytidine 5'-diphospho)-2-C-methyl-D-erythritol <=> 2-C-Methyl-D-erythritol 2,4-cyclodiphosphate + CMP (R05637, EC 4.6.1.12). Catalysed by 2-C-methyl-D-erythritol 4-phosphate cytidylyltransferase / 2-C-methyl-D-erythritol 2,4-cyclodiphosphate synthase: ispDF.
6) 2-C-Methyl-D-erythritol 2,4-cyclodiphosphate => 1-Hydroxy-2-methyl-2-butenyl 4-diphosphate. 2-C-Methyl-D-erythritol 2,4-cyclodiphosphate + 2 Reduced ferredoxin <=> 1-Hydroxy-2-methyl-2-butenyl 4-diphosphate + H2O + 2 Oxidized ferredoxin (R08689, EC 1.17.7.1). Catalysed by (E)-4-hydroxy-3-methylbut-2-enyl-diphosphate synthase: ispG (SKP52_16565). Alternatively: 1-Hydroxy-2-methyl-2-butenyl 4-diphosphate + H2O + Oxidized flavodoxin <=> 2-C-Methyl-D-erythritol 2,4-cyclodiphosphate + Reduced flavodoxin (R10859, EC 1.17.7.3). Catalysed by (E)-4-hydroxy-3-methylbut-2-enyl-diphosphate synthase: ispG.
7) 1-Hydroxy-2-methyl-2-butenyl 4-diphosphate => Isopentenyl diphosphate. 1-Hydroxy-2-methyl-2-butenyl 4-diphosphate + 2 Reduced ferredoxin + 2 H+ <=> Isopentenyl diphosphate + 2 Oxidized ferredoxin + H2O (R05884, EC 1.17.7.4). Catalysed by 4-hydroxy-3-methylbut-2-en-1-yl diphosphate reductase: ispH (SKP52_09450).
8) Isopentenyl diphosphate <=> Dimethylallyl diphosphate. Reaction R01123. No gene is listed for this step.

[C10-C20 isoprenoid biosynthesis, bacteria (module M00364, partly present)]
1) Dimethylallyl diphosphate + Isopentenyl diphosphate => Geranyl diphosphate. Dimethylallyl diphosphate + Isopentenyl diphosphate <=> Diphosphate + Geranyl diphosphate (R01658, EC 2.5.1.1). Catalysed by farnesyl diphosphate synthase: SKP52_03550.
2) Geranyl diphosphate + Isopentenyl diphosphate => trans,trans-Farnesyl diphosphate. Geranyl diphosphate + Isopentenyl diphosphate <=> Diphosphate + trans,trans-Farnesyl diphosphate (R02003, EC 2.5.1.10). Catalysed by farnesyl diphosphate synthase: SKP52_03550.
3) trans,trans-Farnesyl diphosphate + Isopentenyl diphosphate => Geranylgeranyl diphosphate. Reaction R02061. No gene is listed for this step.

[Further reactions]
* Acetyl-CoA <=> Acetoacetyl-CoA. 2 Acetyl-CoA <=> CoA + Acetoacetyl-CoA (R00238, EC 2.3.1.16, 2.3.1.9). Catalysed by acetyl-CoA C-acetyltransferase: SKP52_16255, SKP52_08800, fadA1 (SKP52_02120), SKP52_12800, SKP52_12805, thlA (SKP52_11160), phaA (SKP52_19815), fadA2 (SKP52_03120).
* 1-Hydroxy-2-methyl-2-butenyl 4-diphosphate => Dimethylallyl diphosphate. Dimethylallyl diphosphate + 2 Oxidized ferredoxin + H2O <=> 1-Hydroxy-2-methyl-2-butenyl 4-diphosphate + 2 Reduced ferredoxin + 2 H+ (R08210, EC 1.17.7.4). Catalysed by 4-hydroxy-3-methylbut-2-en-1-yl diphosphate reductase: ispH.
* trans,trans-Farnesyl diphosphate => di-trans,poly-cis-Undecaprenyl diphosphate. trans,trans-Farnesyl diphosphate + 8 Isopentenyl diphosphate <=> di-trans,poly-cis-Undecaprenyl diphosphate + 8 Diphosphate (R06447, EC 2.5.1.31). Catalysed by undecaprenyl diphosphate synthase: uppS (SKP52_15325).
* trans,trans-Farnesyl diphosphate => all-trans-Octaprenyl diphosphate. trans,trans-Farnesyl diphosphate + 5 Isopentenyl diphosphate <=> all-trans-Octaprenyl diphosphate + 5 Diphosphate (R09248, EC 2.5.1.90). Catalysed by octaprenyl-diphosphate synthase: SKP52_01130, ispB (SKP52_07140).
